# Notch signaling pathway - Felis catus (domestic cat)
KEGG pathway fca04330
Organism: Felis catus (domestic cat) (Eukaryotes > Animals > Mammals > Carnivora)
Projected from a reference pathway through KEGG orthologs, so not all of it need apply to this organism.
Class: Environmental Information Processing > Signal transduction

The Notch signaling pathway is an evolutionarily conserved, intercellular signaling mechanism essential for proper embryonic development in all metazoan organisms in the Animal kingdom. The Notch proteins (Notch1-Notch4 in vertebrates) are single-pass receptors that are activated by the Delta (or Delta-like) and Jagged/Serrate families of membrane-bound ligands. They are transported to the plasma membrane as cleaved, but otherwise intact polypeptides. Interaction with ligand leads to two additional proteolytic cleavages that liberate the Notch intracellular domain (NICD) from the plasma membrane. The NICD translocates to the nucleus, where it forms a complex with the DNA binding protein CSL, displacing a histone deacetylase (HDAc)-co-repressor (CoR) complex from CSL. Components of an activation complex, such as MAML1 and histone acetyltransferases (HATs), are recruited to the NICD-CSL complex, leading to the transcriptional activation of Notch target genes.

[Interactions and regulation (reference wiring, genes placed by orthology)]
- MFNG/RFNG/LFNG activates and inhibits NOTCH1 group (NOTCH1, NOTCH2, NOTCH3, NOTCH4, 105260569 [NOTCH4]).
- NOTCH1 group activates DTX2 group (DTX2, DTX3L, DTX3, DTX4, DTX1).
- NOTCH1 group is linked to RBPJ/RBPJL via Notch intracellular domain.
- RBPJ/RBPJL induces expression of HES1/HES5, PTCRA and HEY2/HEY1/HEYL.
- RBPJ/RBPJL binds SNW1.
- DLL4/DLL3/DLL1 activates NOTCH1 group.
- JAG1/JAG2 activates and inhibits NOTCH1 group.
- ADAM17 activates NOTCH1 group.
- NUMBL/NUMB inhibits NOTCH1 group.
- The complex of APH1A/APH1B + PSEN1/PSEN2 + PSENEN + NCSTN activates NOTCH1 group.
- The complex of EP300 group (EP300, CREBBP, KAT2B, KAT2A) + MAML3/MAML2/MAML1 activates RBPJ/RBPJL.
- DVL2/DVL1/DVL3 inhibits NOTCH1 group.
- The complex of HDAC2/HDAC1 + CTBP1/CTBP2 inhibits RBPJ/RBPJL.
- HES1 inhibits RBPJ/RBPJL.
- The complex of HDAC2/HDAC1 + TLE7 group (TLE7, TLE2, TLE3, TLE4, TLE1, TLE6) inhibits RBPJ/RBPJL.
- The complex of HDAC2/HDAC1 + CIRSR + NCOR2 inhibits RBPJ/RBPJL.
- ATXN1/ATXN1L inhibits RBPJ/RBPJL.

[Genes]
- DLL4 (101086978): delta-like protein 4 [K06051]
- DLL3 (101095456): delta-like protein 3 [K06051]
- DLL1 (101083683): delta-like protein 1 [K06051]
- JAG1 (101093427): protein jagged-1 [K06052]
- JAG2 (101089198): protein jagged-2 isoform X1 [K21635]
- MFNG (101097256): beta-1,3-N-acetylglucosaminyltransferase manic fringe [K05948; EC 2.4.1.222]
- RFNG (101080753): beta-1,3-N-acetylglucosaminyltransferase radical fringe isoform X2 [K05948; EC 2.4.1.222]
- LFNG (101092320): beta-1,3-N-acetylglucosaminyltransferase lunatic fringe [K05948; EC 2.4.1.222]
- NOTCH1 (101094384): neurogenic locus notch homolog protein 1 [K02599]
- NOTCH2 (101091800): neurogenic locus notch homolog protein 2 isoform X1 [K20994]
- NOTCH3 (101088469): neurogenic locus notch homolog protein 3 [K20995]
- NOTCH4 (101080381): LOW QUALITY PROTEIN: neurogenic locus notch homolog protein 4 [K20996]
- 105260569: LOW QUALITY PROTEIN: neurogenic locus notch homolog protein 4-like [K20996]
- RBPJ (101100207): recombining binding protein suppressor of hairless isoform X2 [K06053]
- RBPJL (101088656): recombining binding protein suppressor of hairless-like protein isoform X1 [K06053]
- HES1 (101091223): transcription factor HES-1 [K06054]
- HES5 (101089627): transcription factor HES-5 [K06055]
- HEY2 (101083681): hairy/enhancer-of-split related with YRPW motif protein 2 isoform X1 [K09091]
- HEY1 (101085436): hairy/enhancer-of-split related with YRPW motif protein 1 [K09091]
- HEYL (101089629): hairy/enhancer-of-split related with YRPW motif-like protein [K09091]
- PTCRA (101092608): pre T-cell antigen receptor alpha isoform X1 [K06056]
- DVL2 (101094385): segment polarity protein dishevelled homolog DVL-2 isoform X1 [K02353]
- DVL1 (101084782): segment polarity protein dishevelled homolog DVL-1 isoform X1 [K02353]
- DVL3 (101095675): segment polarity protein dishevelled homolog DVL-3 isoform X2 [K02353]
- NUMBL (101091324): numb-like protein isoform X4 [K06057]
- NUMB (101087490): protein numb homolog isoform X5 [K06057]
- DTX2 (101083896): probable E3 ubiquitin-protein ligase DTX2 isoform X1 [K06058; EC 2.3.2.27]
- DTX3L (101087089): E3 ubiquitin-protein ligase DTX3L [K06058; EC 2.3.2.27]
- DTX3 (101082071): probable E3 ubiquitin-protein ligase DTX3 isoform X1 [K06058; EC 2.3.2.27]
- DTX4 (101095436): E3 ubiquitin-protein ligase DTX4 [K06058; EC 2.3.2.27]
- DTX1 (101088366): E3 ubiquitin-protein ligase DTX1 [K06058; EC 2.3.2.27]
- ADAM17 (101089004): disintegrin and metalloproteinase domain-containing protein 17 [K06059; EC 3.4.24.86]
- PSEN1 (101087239): presenilin-1 isoform X1 [K04505; EC 3.4.23.-]
- PSEN2 (101081693): presenilin-2 isoform X1 [K04522; EC 3.4.23.-]
- PSENEN (101084076): gamma-secretase subunit PEN-2 isoform X1 [K06170]
- NCSTN (101090586): nicastrin [K06171]
- APH1A (101083193): gamma-secretase subunit APH-1A [K06172]
- APH1B (102902223): gamma-secretase subunit APH-1B isoform X1 [K06172]
- MAML3 (101090687): mastermind-like protein 3 isoform X1 [K06061]
- MAML2 (101101664): mastermind-like protein 2 isoform X1 [K06061]
- MAML1 (101096441): mastermind-like protein 1 [K06061]
- EP300 (101088344): histone acetyltransferase p300 [K04498; EC 2.3.1.48]
- CREBBP (101094471): CREB-binding protein isoform X1 [K04498; EC 2.3.1.48]
- KAT2B (101080732): histone acetyltransferase KAT2B isoform X2 [K06062; EC 2.3.1.48]
- KAT2A (101094713): LOW QUALITY PROTEIN: histone acetyltransferase KAT2A [K06062; EC 2.3.1.48]
- SNW1 (101081813): SNW domain-containing protein 1 [K06063]
- CTBP1 (101095494): C-terminal-binding protein 1 isoform X3 [K04496; EC 1.1.1.428]
- CTBP2 (101099152): C-terminal-binding protein 2 isoform X1 [K04496; EC 1.1.1.428]
- TLE7 (105261272): transducin-like enhancer protein 2 isoform X1 [K04497]
- TLE2 (101083243): transducin-like enhancer protein 2 isoform X1 [K04497]
- TLE3 (101095342): transducin-like enhancer protein 3 isoform X1 [K04497]
- TLE4 (101098173): transducin-like enhancer protein 4 isoform X1 [K04497]
- TLE1 (101098410): transducin-like enhancer protein 1 isoform X1 [K04497]
- TLE6 (101086290): transducin-like enhancer protein 6 isoform X3 [K04497]
- NCOR2 (101083973): nuclear receptor corepressor 2 isoform X1 [K06065]
- CIRSR (101095430): corepressor interacting with RBPJ 1 [K06066]
- HDAC2 (101088165): histone deacetylase 2 isoform X1 [K06067; EC 3.5.1.98]
- HDAC1 (101099228): histone deacetylase 1 isoform X3 [K06067; EC 3.5.1.98]
- ATXN1 (101092268): ataxin-1 [K23616]
- ATXN1L (101101276): ataxin-1-like [K23616]

[Compounds on the reference map, across all species]
Notch intracellular domain

[Related pathways]
- MAPK signaling pathway

[References]
- Hansson EM et al. Notch signaling in development and disease. Semin Cancer Biol 14:320-8 (2004) doi:10.1016/j.semcancer.2004.04.011
- Callahan R and Egan SE. Notch signaling in mammary development and oncogenesis. J Mammary Gland Biol Neoplasia 9:145-63 (2004) doi:10.1023/B:JOMG.0000037159.63644.81
- Zweidler-McKay PA and Pear WS. Notch and T cell malignancy. Semin Cancer Biol 14:329-40 (2004) doi:10.1016/j.semcancer.2004.04.012
- Wu L and Griffin JD. Modulation of Notch signaling by mastermind-like (MAML) transcriptional co-activators and their involvement in tumorigenesis. Semin Cancer Biol 14:348-56 (2004) doi:10.1016/j.semcancer.2004.04.014
- Tsukumo S and Yasutomo K. Notch governing mature T cell differentiation. J Immunol 173:7109-13 (2004) doi:10.4049/jimmunol.173.12.7109
- Haltiwanger RS. Regulation of signal transduction pathways in development by glycosylation. Curr Opin Struct Biol 12:593-8 (2002) doi:10.1016/S0959-440X(02)00371-8
- Koo EH and Kopan R. Potential role of presenilin-regulated signaling pathways in sporadic neurodegeneration. Nat Med 10 Suppl:S26-33 (2004) doi:10.1038/nm1065
- Okano H et al. Musashi: a translational regulator of cell fate. J Cell Sci 115:1355-9 (2002)
- Haltiwanger RS and Stanley P. Modulation of receptor signaling by glycosylation: fringe is an O-fucose-beta1,3-N-acetylglucosaminyltransferase. Biochim Biophys Acta 1573:328-35 (2002) doi:10.1016/S0304-4165(02)00400-2
- Das G et al. The atypical cadherin Flamingo links Frizzled and Notch signaling in planar polarity establishment in the Drosophila eye. Dev Cell 2:655-66 (2002) doi:10.1016/S1534-5807(02)00147-8
- Cooper MT and Bray SJ. Frizzled regulation of Notch signalling polarizes cell fate in the Drosophila eye. Nature 397:526-30 (1999) doi:10.1038/17395
- Tanigaki K et al. Regulation of B cell development by Notch/RBP-J signaling. Semin Immunol 15:113-9 (2003) doi:10.1016/S1044-5323(03)00008-3
